L-valine biosynthesis in Archaeoglobus fulgidus DSM 4304

Class: Amino-acid biosynthesis. Proteins placed by automatic annotation (unreviewed entries).

Sub-pathway: L-valine from pyruvate
Step 1 of 4: acetolactate synthase (EC 2.2.1.6). Genes: AF_1720 (O28554)
  2 pyruvate + H(+) = (2S)-2-acetolactate + CO2 [RHEA:25249]
